# Pinene, camphor and geraniol degradation - Methylomarinovum caldicuralii
KEGG pathway mcau00907
Organism: Methylomarinovum caldicuralii (Prokaryotes > Bacteria > other Gammaproteobacteria > Methylomarinovum)
Derived from the reference map by orthology, which does not show that the pathway is active here.
Class: Metabolism > Metabolism of terpenoids and polyketides

## Reactions
  (2E)-5-Methylhexa-2,4-dienoyl-CoA => 3-Hydroxy-5-methylhex-4-enoyl-CoA. (2E)-5-Methylhexa-2,4-dienoyl-CoA + H2O <=> 3-Hydroxy-5-methylhex-4-enoyl-CoA (R08093, EC 4.2.1.17). Catalysed by 3-hydroxyacyl-CoA dehydrogenase / enoyl-CoA hydratase / 3-hydroxybutyryl-CoA epimerase: MIT9_P2362.
  3-Hydroxy-5-methylhex-4-enoyl-CoA => 5-Methyl-3-oxo-4-hexenoyl-CoA. 3-Hydroxy-5-methylhex-4-enoyl-CoA + NAD+ <=> 5-Methyl-3-oxo-4-hexenoyl-CoA + NADH + H+ (R08094, EC 1.1.1.35). Catalysed by 3-hydroxyacyl-CoA dehydrogenase / enoyl-CoA hydratase / 3-hydroxybutyryl-CoA epimerase: MIT9_P2362.
  cis-2-Methyl-5-isopropylhexa-2,5-dienoyl-CoA => 3-Hydroxy-2,6-dimethyl-5-methylene-heptanoyl-CoA. cis-2-Methyl-5-isopropylhexa-2,5-dienoyl-CoA + H2O <=> 3-Hydroxy-2,6-dimethyl-5-methylene-heptanoyl-CoA (R06411, EC 4.2.1.17). Catalysed by 3-hydroxyacyl-CoA dehydrogenase / enoyl-CoA hydratase / 3-hydroxybutyryl-CoA epimerase: MIT9_P2362.
  trans-2-Methyl-5-isopropylhexa-2,5-dienoyl-CoA => 3-Hydroxy-2,6-dimethyl-5-methylene-heptanoyl-CoA. trans-2-Methyl-5-isopropylhexa-2,5-dienoyl-CoA + H2O <=> 3-Hydroxy-2,6-dimethyl-5-methylene-heptanoyl-CoA (R06412, EC 4.2.1.17). Catalysed by 3-hydroxyacyl-CoA dehydrogenase / enoyl-CoA hydratase / 3-hydroxybutyryl-CoA epimerase: MIT9_P2362.
